Predicted complex KRI1-KRR1
Organism: Saccharomyces cerevisiae S288C
Complex Portal accession: CPX-27508

Components:
KRR1 (KRR1 small subunit processome component, UniProt P25586)
KRI1 (Protein KRI1, UniProt P42846)

Evidence: machine learning method evidence used in automatic assertion (ECO:0008004)